Nitrate reduction (assimilation) in Ochrobactrum soli

Class: Nitrogen metabolism. Proteins placed by automatic annotation (unreviewed entries).

Other members. Genes: HKX02_06885 (A0A849KEH2)
